A KEGG organism pathway
Organism: Candidatus Brocadia pituitae (Prokaryotes > Bacteria > Planctomycetota > Brocadia)
Projected from a reference pathway through KEGG orthologs, so not all of it need apply to this organism.

[Genes]
- BPIT_30510: DNA mismatch repair protein MutS [K03555]
- BPIT_02100: DNA mismatch repair endonuclease MutL [K03572]
- BPIT_06110: DNA or RNA helicase superfamily I [K03657; EC 5.6.2.4]
- BPIT_02580: exodeoxyribonuclease VII large subunit [K03601; EC 3.1.11.6]
- BPIT_02570: exodeoxyribonuclease VII small subunit [K03602; EC 3.1.11.6]
- BPIT_27060: single-stranded-DNA-specific exonuclease RecJ [K07462; EC 3.1.-.-]
- BPIT_00410: single-stranded DNA-binding protein [K03111]
- BPIT_34820: DNA polymerase III alpha subunit [K02337; EC 2.7.7.7]
- BPIT_00020: DNA polymerase III beta subunit [K02338; EC 2.7.7.7]
- BPIT_33990: DNA polymerase III subunits gamma and tau [K02343; EC 2.7.7.7]
- BPIT_16110: DNA polymerase III delta subunit [K02340; EC 2.7.7.7]
- BPIT_05010: DNA polymerase III subunit delta' [K02341; EC 2.7.7.7]
- BPIT_18090: DNA ligase (NAD(+)) LigA [K01972; EC 6.5.1.2]

The pathway described above: Mismatch repair - Candidatus Brocadia pituitae
KEGG pathway bpit03430
Class: Genetic Information Processing > Replication and repair
